Organism: Marchantia polymorpha
Source: MapMan bin assignment (MapMan store resource 538)

Monomeric (6):
mapoly0088s0076 mapoly0061s0046 mapoly0090s0059 mapoly0111s0008 mapoly0140s0005 mapoly0036s0010

MapMan bin: Protein homeostasis > ubiquitin-proteasome system > ubiquitin-fold protein conjugation > ubiquitin conjugation (ubiquitylation) > ubiquitin-ligase E3 activities > HECT-type E3 ligase activities
Identifier: 19.2.2.1.4.1
Parent bin: Protein homeostasis > ubiquitin-proteasome system > ubiquitin-fold protein conjugation > ubiquitin conjugation (ubiquitylation) > ubiquitin-ligase E3 activities
Child terms with annotated genes: Protein homeostasis > ubiquitin-proteasome system > ubiquitin-fold protein conjugation > ubiquitin conjugation (ubiquitylation) > ubiquitin-ligase E3 activities > HECT-type E3 ligase activities > monomeric E3 ubiquitin ligase (HECT) (6)
